Organism: Litomosoides sigmodontis. Proteins placed by automatic annotation (unreviewed entries).

Member: thymidylate synthase (EC 2.1.1.45). Genes: NLS_LOCUS9347 (A0A3P7JKP3)
  dUMP + (6R)-5,10-methylene-5,6,7,8-tetrahydrofolate = 7,8-dihydrofolate + dTMP [RHEA:12104]

Pathway: dTTP biosynthesis (pyrimidine metabolism) in Litomosoides sigmodontis.
